9685 (GEMsforTrophicLevels): Transport reactions (part 19 of 22)
Organism: Felis catus
4136 reactions and 595 genes.

3430. Transport of Sphingomyeline (SPHMYLN_HsSECt)
   SM pool [cytosol] => SM pool [extracellular]

3431. Extracellular Transport of Digalactosylceramidesulfate, Active Transport (DIGALSGALSIDEATPte), EC 3.6.3.44
   ATP [cytosol] + digalactosylceramidesulfate [cytosol] + H2O [cytosol] => ADP [cytosol] + digalactosylceramidesulfate [extracellular] + H+ [cytosol] + Pi [cytosol]
   Genes: ENSFCAG00000009259

3432. Extracellular Transport of Sphingomyeline, Active Transport (SPHMYLN_HsATPte), EC 3.6.3.44
   ATP [cytosol] + H2O [cytosol] + SM pool [cytosol] => ADP [cytosol] + H+ [cytosol] + Pi [cytosol] + SM pool [extracellular]
   Genes: ENSFCAG00000009259

3433. Transport of 2-Hydroxy-Glutarate, Extracellular (2HYDOGte)
   2-Hydroxy-Glutarate [cytosol] => 2-Hydroxy-Glutarate [extracellular]
   Evidence: PMID 16573641

3434. Transport of Glutarate, Extracellular (GLUTARte)
   Glutarate [cytosol] => Glutarate [extracellular]

3435. Transport of 7Z, 10Z-Hexadecadienoic Acid into Cytosol (THEXDDtm)
   7Z,10Z-Hexadecadienoic Acid [mitochondria] + H+ [inner mitochondria] => H+ [mitochondria] + 7Z,10Z-Hexadecadienoic Acid [cytosol]
   Genes: ENSFCAG00000008906
   Evidence: PMID 20388489, 18628202, 11446442, 10428973

3436. Transport of 7Z, 10Z-Hexadecadienoic Acid into Extracellular Space (THEXDDte)
   ATP [cytosol] + H2O [cytosol] + 7Z,10Z-Hexadecadienoic Acid [cytosol] => ADP [cytosol] + H+ [cytosol] + Pi [cytosol] + 7Z,10Z-Hexadecadienoic Acid [extracellular]
   Evidence: PMID 24653705, 9831619, 5555776, 23104810

3437. Transport of 7, 10, 13-Hexadecatrienoic Acid into Cytosol (HEXDTRtm)
   (Z,Z,Z)-7,10,13-Hexadecatrienoic Acid [mitochondria] + H+ [inner mitochondria] => H+ [mitochondria] + (Z,Z,Z)-7,10,13-Hexadecatrienoic Acid [cytosol]
   Genes: ENSFCAG00000008906
   Evidence: PMID 20388489, 18628202, 11446442, 10428973

3438. Transport of 7, 10, 13-Hexadecatrienoic Acid into Extracellular Space (HEXDTRte)
   ATP [cytosol] + H2O [cytosol] + (Z,Z,Z)-7,10,13-Hexadecatrienoic Acid [cytosol] => ADP [cytosol] + H+ [cytosol] + Pi [cytosol] + (Z,Z,Z)-7,10,13-Hexadecatrienoic Acid [extracellular]
   Evidence: PMID 24653705, 9831619, 5555776, 23104810

3439. Transport of Trans-Delta-2-Heptadecanoic Acid, Mitochondrial (HPDECEtm)
   Trans-Delta-2-Heptadecanoic Acid [mitochondria] + H+ [inner mitochondria] => H+ [mitochondria] + Trans-Delta-2-Heptadecanoic Acid [cytosol]
   Genes: ENSFCAG00000008906
   Evidence: PMID 20388489, 18628202, 11446442, 10428973

3440. Transport of Trans-Delta-2-Heptadecanoic Acid, Extracellular (HPDECEte)
   ATP [cytosol] + H2O [cytosol] + Trans-Delta-2-Heptadecanoic Acid [cytosol] => ADP [cytosol] + H+ [cytosol] + Pi [cytosol] + Trans-Delta-2-Heptadecanoic Acid [extracellular]
   Evidence: PMID 24653705, 9831619, 5555776, 23104810

3441. Transport of Trans, Cis, Cis-2, 11, 14-Eicosatrienoic Acid (EIC21114TRte)
   ATP [cytosol] + H2O [cytosol] + Trans,Cis,Cis-2,11,14-Eicosatrienoic Acid [cytosol] => ADP [cytosol] + H+ [cytosol] + Pi [cytosol] + Trans,Cis,Cis-2,11,14-Eicosatrienoic Acid [extracellular]

3442. Transport of 5, 8, 11, 14, 17-Eicosapentenoic Acid, Mitochondrial (5EIPENCtm)
   5,8,11,14,17-Eicosapentenoic Acid [mitochondria] + H+ [inner mitochondria] => H+ [mitochondria] + 5,8,11,14,17-Eicosapentenoic Acid [cytosol]
   Genes: ENSFCAG00000008906
   Evidence: PMID 20388489, 18628202, 11446442, 10428973

3443. Transport of 5, 8, 11, 14, 17-Eicosapentenoic Acid, Extracellular Space (5EIPENCte)
   ATP [cytosol] + H2O [cytosol] + 5,8,11,14,17-Eicosapentenoic Acid [cytosol] => ADP [cytosol] + H+ [cytosol] + Pi [cytosol] + 5,8,11,14,17-Eicosapentenoic Acid [extracellular]
   Evidence: PMID 24653705, 9831619, 5555776, 23104810

3444. Transport (ATP-Dependent) into Extracellular Space (CE2006te), EC 3.6.3.44
   4-hydroxy-2-nonenal [cytosol] + ATP [cytosol] + H2O [cytosol] => ADP [cytosol] + H+ [cytosol] + Pi [cytosol] + 4-hydroxy-2-nonenal [extracellular]
   Genes: ENSFCAG00000009259
   Evidence: PMID 17121932

3445. Transport by Glut-5 Transporter into Extracellular Space (GLCRt1)
   D-glucarate [extracellular] <=> D-glucarate [cytosol]
   Genes: ENSFCAG00000008240
   Evidence: PMID 23084044

3446. 2-Hydroxyphenylacetate Proton Symport, Cytosol (2HYOXPLCte), EC 3.6.3.44
   2-hydroxyphenylacetate [cytosol] + H+ [cytosol] <=> H+ [extracellular] + 2-hydroxyphenylacetate [extracellular]
   Genes: ENSFCAG00000004315
   Evidence: PMID 15686408

3447. N (8)-Acetylspermidinium Transport, Cytosol (N8ASPMDte)
   N8-acetylspermidine [cytosol] <=> N8-acetylspermidine [extracellular]
   Genes: ENSFCAG00000002851
   Evidence: PMID 23851697

3448. Facilitated Diffusion Through Uniport Oct1 into Extracellular Space (MHISTAte), EC 3.6.3.44
   N-methylhistamine [cytosol] <=> N-methylhistamine [extracellular]
   Genes: ENSFCAG00000000355
   Evidence: PMID 12883891, 16648665

3449. Facilitated Diffusion Through Uniport Oct2 into Extracellular Space (CE4890te2)
   N-methylsalsolinol [cytosol] <=> N-methylsalsolinol [extracellular]
   Genes: ENSFCAG00000002852
   Evidence: PMID 17460754

3450. Transport by Pmat Transporter into Extracellular Space (CE4890te), EC 3.6.3.44
   H+ [cytosol] + N-methylsalsolinol [cytosol] <=> H+ [extracellular] + N-methylsalsolinol [extracellular]
   Genes: ENSFCAG00000001946
   Evidence: PMID 26376205

3451. Facilitated Diffusion Through Uniport Oct2 into Extracellular Space (C09642te), EC 3.6.3.44
   salsolinol [cytosol] <=> salsolinol [extracellular]
   Genes: ENSFCAG00000002852
   Evidence: PMID 17460754

3452. Transport by Monocarboxylate Transporter-2 into Extracellular Space (2OBUTt)
   H+ [extracellular] + 2-oxobutyrate [extracellular] <=> 2-oxobutyrate [cytosol] + H+ [cytosol]
   Genes: ENSFCAG00000029220
   Evidence: PMID 9786900

3453. HMR_5348
   2-oxobutyrate [cytosol] + H+ [cytosol] => 2-oxobutyrate [mitochondria] + H+ [mitochondria]
   Genes: ENSFCAG00000002704 or ENSFCAG00000004315 or ENSFCAG00000007673 or ENSFCAG00000008328 or ENSFCAG00000014507 or ENSFCAG00000027746 or ENSFCAG00000029220
   Evidence: PMID 12107270, 12739169, 12829793, 17245649, 18375207, 8476015, 8557697, 9786900

3454. HMR_5349
   2-oxobutyrate [mitochondria] + H+ [inner mitochondria] => 2-oxobutyrate [cytosol] + H+ [mitochondria]
   Genes: ENSFCAG00000002704 or ENSFCAG00000004315 or ENSFCAG00000007673 or ENSFCAG00000008328 or ENSFCAG00000014507 or ENSFCAG00000027746 or ENSFCAG00000029220
   Evidence: PMID 17603022, 6240978, 7876265

3455. Tyraminium Proton Symport, Cytosol (TYMte2), EC 3.6.3.44
   H+ [cytosol] + tyramine [cytosol] <=> H+ [extracellular] + tyramine [extracellular]
   Genes: ENSFCAG00000001946
   Evidence: PMID 16099839

3456. Tyraminium Transport, Cytosol (TYMte), EC 3.6.3.44
   tyramine [cytosol] <=> tyramine [extracellular]
   Genes: ENSFCAG00000000355 or ENSFCAG00000002851 or ENSFCAG00000002852
   Evidence: PMID 16722235

3457. Tryptaminium Transport, Cytosol (TRYPTAte)
   H+ [cytosol] + tryptamine [cytosol] <=> H+ [extracellular] + tryptamine [extracellular]
   Genes: ENSFCAG00000001946
   Evidence: PMID 16099839, 22396231

3458. Transport in via Sodium Symport into Extracellular Space (SELMETHte)
   Na+ [extracellular] + selenomethionine [extracellular] => Na+ [cytosol] + selenomethionine [cytosol]
   Genes: (ENSFCAG00000009541 and ENSFCAG00000036385) or (ENSFCAG00000009320 and ENSFCAG00000009541) or ENSFCAG00000013315 or ENSFCAG00000013535 or ENSFCAG00000022021
   Evidence: PMID 2723818

3459. Assumed Passive Diffusion into Extracellular Space (SELMETHt2e)
   selenomethionine [extracellular] <=> selenomethionine [cytosol]

3460. Transport (ATP-Dependent) into Extracellular Space (CE7085te)
   5(S)-HEPE [cytosol] + ATP [cytosol] + H2O [cytosol] => ADP [cytosol] + H+ [cytosol] + Pi [cytosol] + 5(S)-HEPE [extracellular]
   Genes: ENSFCAG00000009172 or ENSFCAG00000009259
   Evidence: PMID 18353444, 23945567

3461. Transport (ATP-Dependent) into Extracellular Space (CE7096te), EC 3.6.3.44
   5,15-DiHETE [cytosol] + ATP [cytosol] + H2O [cytosol] => ADP [cytosol] + H+ [cytosol] + Pi [cytosol] + 5,15-DiHETE [extracellular]
   Genes: ENSFCAG00000009172 or ENSFCAG00000009259
   Evidence: PMID 18353444, 23945567

3462. Transport (ATP-Dependent) into Extracellular Space (CE4877te)
   15-deoxy-prostaglandin J2 [cytosol] + ATP [cytosol] + H2O [cytosol] => ADP [cytosol] + H+ [cytosol] + Pi [cytosol] + 15-deoxy-prostaglandin J2 [extracellular]
   Genes: ENSFCAG00000009172 or ENSFCAG00000009259
   Evidence: PMID 12835412, 18353444

3463. Transport (ATP-Dependent) into Extracellular Space (CE1447te), EC 3.6.3.44
   11-dehydro-thromboxane B2 [cytosol] + ATP [cytosol] + H2O [cytosol] => ADP [cytosol] + H+ [cytosol] + Pi [cytosol] + 11-dehydro-thromboxane B2 [extracellular]
   Genes: ENSFCAG00000009172 or ENSFCAG00000009259
   Evidence: PMID 12835412, 18353444

3464. Transport by Ent1/Ent2 into Extracellular Space (CE2705t)
   quinonoid dihydrobiopterin [extracellular] <=> quinonoid dihydrobiopterin [cytosol]
   Genes: ENSFCAG00000019176
   Evidence: PMID 20956085

3465. Export Mediated by ATP Binding Cassette (ABC) Transporters (SPHS1Pt2e), EC 3.6.3.44
   ATP [cytosol] + H2O [cytosol] + sphingosine-1-phosphate [cytosol] => ADP [cytosol] + H+ [cytosol] + Pi [cytosol] + sphingosine-1-phosphate [extracellular]
   Genes: ENSFCAG00000004355 or ENSFCAG00000009259

3466. Facilitated Diffusion Through Uniport Octs Transporters into Extracellular Space (13DAMPPte)
   1,3-diaminopropane [cytosol] <=> 1,3-diaminopropane [extracellular]
   Genes: ENSFCAG00000000355 or ENSFCAG00000002851 or ENSFCAG00000002852
   Evidence: PMID 23458604, 21128598

3467. (3, 4-Dihydroxyphenyl)Acetate (Dopac) Transport, Cytosol (34DHPHAte)
   3,4-dihydroxyphenylacetate [cytosol] <=> 3,4-dihydroxyphenylacetate [extracellular]
   Genes: ENSFCAG00000005247 or ENSFCAG00000005255
   Evidence: PMID 14737013

3468. 3, 4-Dihydroxymandelate Transport, Cytosol (34DHOXMANDte)
   3,4-dihydroxymandelate [cytosol] <=> 3,4-dihydroxymandelate [extracellular]
   Genes: ENSFCAG00000005247 or ENSFCAG00000005255
   Evidence: PMID 14737013

3469. 5-Methoxytryptophol Transport, Cytosol (CE6205te)
   5-methoxytryptophol [cytosol] <=> 5-methoxytryptophol [extracellular]
   Genes: ENSFCAG00000005247 or ENSFCAG00000005255
   Evidence: PMID 14737013

3470. Transport of Isobutyrylglycine into Cytosol (ISOBUTtm)
   isobutyrylglycine [mitochondria] => isobutyrylglycine [cytosol]
   Evidence: PMID 20836999

3471. Transport of Isobutyrylglycine into Extracellular Space (ISOBUTte), EC 3.1.2.2
   isobutyrylglycine [cytosol] => isobutyrylglycine [extracellular]
   Evidence: PMID 20836999

3472. Transport of N-Acetyl-L-Cysteine into Cytosol (NACCYStm)
   N-acetyl-L-cysteine [mitochondria] <=> N-acetyl-L-cysteine [cytosol]

3473. Transport of N-Acetyl-L-Cysteine into Extracellular Space (NACCYSte)
   N-acetyl-L-cysteine [cytosol] <=> N-acetyl-L-cysteine [extracellular]

3474. Transport of Trans-4-Coumarate, Mitochondrial (T4HCINNMtm)
   4-coumarate [mitochondria] <=> 4-coumarate [cytosol]

3475. Transport of 4-Hydroxybenzoate, Extracellular Space (4HBZte)
   4-hydroxybenzoate [cytosol] => 4-hydroxybenzoate [extracellular]

3476. Transport of Succinic Semialdehyde, Mitochondrial (SUCSALtm)
   succinate semialdehyde [mitochondria] <=> succinate semialdehyde [cytosol]

3477. Transport of Succinic Semialdehyde, Extracellular Space (SUCSALte), EC 3.1.2.2
   succinate semialdehyde [cytosol] <=> succinate semialdehyde [extracellular]

3478. Transport of 15(R)-HEPE, Endoplasmatic Reticulum, Active Transport (CE7081tr)
   15(R)-HEPE [endoplasmic reticulum] + ATP [endoplasmic reticulum] + H2O [endoplasmic reticulum] => 15(R)-HEPE [cytosol] + ADP [endoplasmic reticulum] + H+ [endoplasmic reticulum] + Pi [endoplasmic reticulum]
   Evidence: PMID 24653705, 9831619, 5555776, 23104810

3479. Transport of 15(R)-HEPE, Extracellular Space, Active Transport (CE7081tm), EC 3.1.2.2
   15(R)-HEPE [cytosol] + ATP [cytosol] + H2O [cytosol] => ADP [cytosol] + H+ [cytosol] + Pi [cytosol] + 15(R)-HEPE [extracellular]
   Evidence: PMID 24653705, 9831619, 5555776, 23104810

3480. Transport of Succinic Semialdehyde, Mitochondrial (EGMEtr)
   ecgonine-methyl ester [endoplasmic reticulum] <=> ecgonine-methyl ester [cytosol]

3481. Transport of Succinic Semialdehyde, Extracellular Space (EGMEte)
   ecgonine-methyl ester [cytosol] <=> ecgonine-methyl ester [extracellular]

3482. Transport of 12 Hydroxy Arachidonic Acid, Endoplasmatic Reticulum, Active Transport (12HARACHDtr)
   12-hydroxy-arachidonate [endoplasmic reticulum] + ATP [endoplasmic reticulum] + H2O [endoplasmic reticulum] => ADP [endoplasmic reticulum] + H+ [endoplasmic reticulum] + Pi [endoplasmic reticulum] + 12-hydroxy-arachidonate [cytosol]
   Evidence: PMID 9831619, 5555776, 23104810

3483. Transport of 12 Hydroxy Arachidonic Acid, Extracellular Space, Active Transport (12HARACHDte)
   ATP [cytosol] + H2O [cytosol] + 12-hydroxy-arachidonate [cytosol] => ADP [cytosol] + H+ [cytosol] + Pi [cytosol] + 12-hydroxy-arachidonate [extracellular]
   Evidence: PMID 9831619, 5555776, 23104810

3484. Transport of 18 Hydroxy Arachidonic Acid, Endoplasmatic Reticulum, Active Transport (18HARACHDtr)
   18-hydroxy-arachidonate [endoplasmic reticulum] + ATP [endoplasmic reticulum] + H2O [endoplasmic reticulum] => ADP [endoplasmic reticulum] + H+ [endoplasmic reticulum] + Pi [endoplasmic reticulum] + 18-hydroxy-arachidonate [cytosol]
   Evidence: PMID 9831619, 5555776, 23104810

3485. Transport of 18 Hydroxy Arachidonic Acid, Extracellular Space, Active Transport (18HARACHDte)
   ATP [cytosol] + H2O [cytosol] + 18-hydroxy-arachidonate [cytosol] => ADP [cytosol] + H+ [cytosol] + Pi [cytosol] + 18-hydroxy-arachidonate [extracellular]
   Evidence: PMID 9831619, 5555776, 23104810

3486. Transport of Squalene, Endoplasmatic Reticulum, within Chylomicron (SQLtr)
   squalene [endoplasmic reticulum] => squalene [cytosol]
   Evidence: PMID 10998465

3487. Transport of Squalene, Extracellular Space, within Chylomicron (SQLte)
   squalene [cytosol] => squalene [extracellular]
   Evidence: PMID 10998465

3488. Transport of 5-Guanidino-2-Oxopentanoic Acid, Peroxisomal (5G2OXPTtx)
   5-guanidino-2-oxopentanoate [peroxisome] <=> 5-guanidino-2-oxopentanoate [cytosol]

3489. Transport of 5-Guanidino-2-Oxopentanoic Acid, Extracellular (5G2OXPTte)
   5-guanidino-2-oxopentanoate [cytosol] <=> 5-guanidino-2-oxopentanoate [extracellular]

3490. Transport of 3Beta-Hydroxyandrost-5-En-17-One (DHEAte)
   ATP [cytosol] + dehydroepiandrosterone [cytosol] + H2O [cytosol] => ADP [cytosol] + H+ [cytosol] + Pi [cytosol] + dehydroepiandrosterone [extracellular]
   Evidence: PMID 15448171

3491. Transport of 16Alpha-Hydroxydehydroepiandrosterone, Endoplasmatic Reticulum (EANDRSTRNtr)
   16alpha-hydroxydehydroepiandrosterone [endoplasmic reticulum] + ATP [cytosol] + H2O [cytosol] => ADP [cytosol] + H+ [cytosol] + Pi [cytosol] + 16alpha-hydroxydehydroepiandrosterone [cytosol]
   Evidence: PMID 15290871

3492. Transport of 5Alpha-Androstane-3, 17-Dione, Endoplasmatic Reticulum (ANDRSTANDRtr)
   5alpha-androstane-3,17-dione [endoplasmic reticulum] + ATP [cytosol] + H2O [cytosol] => 5alpha-androstane-3,17-dione [cytosol] + ADP [cytosol] + H+ [cytosol] + Pi [cytosol]
   Evidence: PMID 15290871

3493. Transport of Estrone, Extracellular (ESTRONEte)
   ATP [cytosol] + estrone [cytosol] + H2O [cytosol] => ADP [cytosol] + H+ [cytosol] + Pi [cytosol] + estrone [extracellular]
   Evidence: PMID 15290871, 11105986

3494. Transport of 2-Hydroxyestrone, Extracellular (C05298te)
   2-hydroxyestrone [cytosol] + ATP [cytosol] + H2O [cytosol] => ADP [cytosol] + H+ [cytosol] + Pi [cytosol] + 2-hydroxyestrone [extracellular]
   Evidence: PMID 15290871, 11105986

3495. Transport of Cholesterol-Ester-Palm, Endoplasmatic Reticulum, within Lipoproteins (HC02020tr)
   cholesterol-ester-palm [endoplasmic reticulum] => cholesterol-ester-palm [cytosol]
   Evidence: PMID 10998465

3496. Transport of Cholesterol-Ester-Palm, Extracellular Space, within Lipoproteins (HC02020te)
   cholesterol-ester-palm [cytosol] => cholesterol-ester-palm [extracellular]
   Evidence: PMID 10998465

3497. Transport of (24S)-24-Hydroxycholesterol, Endoplasmatic Reticulum, within Lipoproteins (XOL24OHtr)
   24-hydroxycholesterol [endoplasmic reticulum] => 24-hydroxycholesterol [cytosol]
   Evidence: PMID 10998465

3498. Transport of (24S)-24-Hydroxycholesterol, Extracellular Space, within Lipoproteins (XOL24OHte)
   24-hydroxycholesterol [cytosol] => 24-hydroxycholesterol [extracellular]
   Evidence: PMID 10998465

3499. Transport of 25-Hydroxycholesterol, Endoplasmatic Reticulum, within Lipoproteins (XOL25OHtr)
   25-hydroxycholesterol [endoplasmic reticulum] => 25-hydroxycholesterol [cytosol]
   Evidence: PMID 10998465

3500. Transport of 25-Hydroxycholesterol, Extracellular Space, within Lipoproteins (XOL25OHte)
   25-hydroxycholesterol [cytosol] => 25-hydroxycholesterol [extracellular]
   Evidence: PMID 10998465

3501. Transport of Desmosterol, Endoplasmatic Reticulum, within Lipoproteins (DSMSTEROLtr)
   desmosterol [endoplasmic reticulum] => desmosterol [cytosol]
   Evidence: PMID 10998465

3502. Transport of Desmosterol, Extracellular Space, within Lipoproteins (DSMSTEROLte)
   desmosterol [cytosol] => desmosterol [extracellular]
   Evidence: PMID 10998465

3503. Transport of 3-Iodo-L-Tyrosine (3ITYR_Lte)
   3-iodo-L-tyrosine [cytosol] + Na+ [extracellular] <=> Na+ [cytosol] + 3-iodo-L-tyrosine [extracellular]

3504. Transport of 3, 5-Diiodo-L-Tyrosine (35DIODTYRte)
   3,5-diiodo-L-tyrosine [cytosol] + Na+ [extracellular] <=> Na+ [cytosol] + 3,5-diiodo-L-tyrosine [extracellular]

3505. Transport of 13-Cis-Retinoate (13_CIS_RETNte)
   13-cis-retinoate [cytosol] <=> 13-cis-retinoate [extracellular]

3506. Transport of 9-Cis-Retinoate (CE1617te)
   9-cis-retinoate [cytosol] <=> 9-cis-retinoate [extracellular]

3507. 2, 5-Dihydroxybenzoate Diffusion, Cytosol (HC00460te)
   2,5-dihydroxybenzoate [cytosol] <=> 2,5-dihydroxybenzoate [extracellular]

3508. Formyl-N-Acetyl-5-Methoxykynurenamine Diffusion, Cytosol (FNA5MOXAMte)
   formyl-N-acetyl-5-methoxykynurenamine [cytosol] <=> formyl-N-acetyl-5-methoxykynurenamine [extracellular]

3509. Peroxynitrite Diffusion, Cytosol (CE5643te)
   peroxynitrite [cytosol] <=> peroxynitrite [extracellular]
   Evidence: PMID 19267456

3510. Transport of HomocysteineThiolactone (CE1401te)
   homocysteine-thiolactone [cytosol] <=> homocysteine-thiolactone [extracellular]
   Evidence: PMID 22406444

3511. Transport (ATP-Dependent) into Extracellular Space (GLUCYSte)
   ATP [cytosol] + gamma-glutamyl-cysteine [cytosol] + H2O [cytosol] => ADP [cytosol] + H+ [cytosol] + Pi [cytosol] + gamma-glutamyl-cysteine [extracellular]
   Evidence: PMID 12897433

3512. Melatonin Diffusion, Cytosol (MELATNte)
   melatonin [cytosol] => melatonin [extracellular]
   Evidence: PMID 15649735

3513. 6-Hydroxymelatonin Diffusion, Cytosol (6HOXMELATNte)
   6-hydroxymelatonin [cytosol] => 6-hydroxymelatonin [extracellular]

3514. Assumed Passive Diffusion into Extracellular Space (C10164te)
   picolinic acid [cytosol] <=> picolinic acid [extracellular]

3515. Assumed Passive Diffusion into Extracellular Space (C05767te)
   uroporphyrin I [cytosol] <=> uroporphyrin I [extracellular]

3516. Assumed Passive Diffusion into Extracellular Space (PPBNGte)
   porphobilinogen [cytosol] <=> porphobilinogen [extracellular]

3517. Assumed Passive Diffusion into Extracellular Space (12PPDRte)
   propane-1,2-diol [cytosol] <=> propane-1,2-diol [extracellular]

3518. Assumed Passive Diffusion into Extracellular Space (AMETAMte)
   S-adenosylmethioninamine [cytosol] <=> S-adenosylmethioninamine [extracellular]
   Evidence: PMID 12031851

3519. Assumed Passive Diffusion into Extracellular Space (XYLULte)
   L-xylulose [cytosol] <=> L-xylulose [extracellular]

3520. Assumed Passive Diffusion into Extracellular Space (XYLUDte)
   D-xylulose [cytosol] <=> D-xylulose [extracellular]

3521. Assumed Passive Diffusion into Extracellular Space (GLCNte)
   D-gluconic acid [cytosol] <=> D-gluconic acid [extracellular]

3522. Assumed Passive Diffusion into Extracellular Space (CE0737te)
   malonic-dialdehyde [cytosol] <=> malonic-dialdehyde [extracellular]
   Evidence: PMID 7132582

3523. Assumed Passive Diffusion into Extracellular Space (CH4Ste)
   Methanethiol [cytosol] <=> Methanethiol [extracellular]

3524. Assumed Passive Diffusion into Extracellular Space (IM4ACte)
   imidazole-4-acetate [extracellular] <=> imidazole-4-acetate [cytosol]

3525. Passive Diffusion into Extracellular Space (SPHGNte)
   sphinganine [extracellular] <=> sphinganine [cytosol]
   Evidence: PMID 16009329, 25133174

3526. HMR_8737
   sphinganine [cytosol] <=> sphinganine [endoplasmic reticulum]

3527. Sphinganine Intracellular Transport (SPHGNtn)
   sphinganine [cytosol] <=> sphinganine [nucleus]

3528. Sphinganine Intracellular Transport (SPHGNtg)
   sphinganine [cytosol] <=> sphinganine [Golgi apparatus]

3529. Assumed Passive Diffusion into Extracellular Space (C13856te)
   2-arachidonoylglycerol [cytosol] <=> 2-arachidonoylglycerol [extracellular]
   Evidence: PMID 16808043, 25817877

3530. Transport (ATP-Dependent) into Extracellular Space (CE2049te)
   12,13-hydroxyoctadec-9(z)-enoate [cytosol] + ATP [cytosol] + H2O [cytosol] => ADP [cytosol] + H+ [cytosol] + Pi [cytosol] + 12,13-hydroxyoctadec-9(z)-enoate [extracellular]
   Evidence: PMID 9831619, 5555776, 23104810

3531. Transport (ATP-Dependent) into Extracellular Space (CE2047te)
   9,10-hydroxyoctadec-12(Z)-enoate [cytosol] + ATP [cytosol] + H2O [cytosol] => ADP [cytosol] + H+ [cytosol] + Pi [cytosol] + 9,10-hydroxyoctadec-12(Z)-enoate [extracellular]
   Evidence: PMID 9831619, 5555776, 23104810

3532. Transport to Extracellular Space (FDPte)
   fructose-1,6-bisphosphate [cytosol] <=> fructose-1,6-bisphosphate [extracellular]

3533. Transport of Cocaine (COKEte)
   cocaine [extracellular] <=> cocaine [cytosol]

3534. Transport of Cocaine, Endoplasmic Reticulum (COKEtr)
   cocaine [cytosol] <=> cocaine [endoplasmic reticulum]

3535. Transport of 5-Amino-2-Oxopentanoic Acid, Peroxisome (5A2OPNTNtx)
   5-amino-2-oxopentanoic acid [peroxisome] <=> 5-amino-2-oxopentanoic acid [cytosol]

3536. Transport of 5-Amino-2-Oxopentanoic Acid, Extracellular (5A2OPNTNte)
   5-amino-2-oxopentanoic acid [cytosol] <=> 5-amino-2-oxopentanoic acid [extracellular]

3537. Transport of Lanosterol, Endoplasmic Reticulum (LANOSTtr)
   lanosterol [endoplasmic reticulum] => lanosterol [cytosol]

3538. Transport of Lanosterol (LANOSTte)
   lanosterol [cytosol] => lanosterol [extracellular]
   Evidence: PMID 10998465

3539. Dopamine 4-0-Sulfate Transport (Diffusion) (DOPA4SFt)
   Dopamine 4-O-Sulphate [cytosol] => Dopamine 4-O-Sulphate [extracellular]
   Evidence: PMID 23826355

3540. Dopamine 4-O-Glucuronide Transport (DOPA4GLCURt), EC 3.6.3.44
   ATP [cytosol] + H2O [cytosol] + Dopamine-4-O-Glucuronide [cytosol] => ADP [cytosol] + H+ [cytosol] + Pi [cytosol] + Dopamine-4-O-Glucuronide [extracellular]
   Genes: ENSFCAG00000009259

3541. Dopamine 3-O-Glucuronide Transport (DOPA3GLCURt), EC 3.6.3.44
   ATP [cytosol] + H2O [cytosol] + Dopamine-3-O-Glucuronide [cytosol] => ADP [cytosol] + H+ [cytosol] + Pi [cytosol] + Dopamine-3-O-Glucuronide [extracellular]
   Genes: ENSFCAG00000009259
   Evidence: PMID 8640791

3542. Transport of 5-S-Glutathionyl-L-Dopa (CE5026t), EC 3.6.3.44
   5-S-glutathionyl-L-dopa [cytosol] + ATP [cytosol] + H2O [cytosol] => ADP [cytosol] + H+ [cytosol] + Pi [cytosol] + 5-S-glutathionyl-L-dopa [extracellular]
   Genes: ENSFCAG00000009259 or ENSFCAG00000023203
   Evidence: PMID 9164836

3543. Transport of 5-S-Cysteinyldopa (CE1261t)
   5-S-cysteinyldopa [cytosol] <=> 5-S-cysteinyldopa [extracellular]

3544. Transport of 4-S-Glutathionyl-5, 6-Dihydroxyindoline (4GLU56DIHDINDt)
   ATP [cytosol] + H2O [cytosol] + 4-S-Glutathionyl-5,6-Dihydroxyindoline [cytosol] => ADP [cytosol] + H+ [cytosol] + Pi [cytosol] + 4-S-Glutathionyl-5,6-Dihydroxyindoline [extracellular]

3545. Transport of 5-S-Cysteinyldopamine (5CYSDOPAt)
   5-S-Cysteinyldopamine [cytosol] <=> 5-S-Cysteinyldopamine [extracellular]

3546. Transport of 5-S-Glutathionyl-Dopamine (CE5025t), EC 3.6.3.44
   5-S-glutathionyl-dopamine [cytosol] + ATP [cytosol] + H2O [cytosol] => ADP [cytosol] + H+ [cytosol] + Pi [cytosol] + 5-S-glutathionyl-dopamine [extracellular]
   Genes: ENSFCAG00000009259 or ENSFCAG00000023203

3547. Transport of 6, 7-Dihydroxy-1, 2, 3, 4-Tetrahydroisoquinoline (CE2172t)
   6,7-dihydroxy-1,2,3,4-tetrahydroisoquinoline [cytosol] <=> 6,7-dihydroxy-1,2,3,4-tetrahydroisoquinoline [extracellular]
   Evidence: PMID 8420138

3548. Transport of 6, 7-Dihydroxy-1, 2, 3, 4-Tetrahydroisoquinoline (CE5629t)
   1,2-dehydrosalsolinol [cytosol] <=> 1,2-dehydrosalsolinol [extracellular]
   Evidence: PMID 8420138

3549. Ganglioside Ga1 (Asialo Gm1) Endocytosis (GA1tl)
   GA1 [extracellular] => GA1 [lysosome]

3550. Ganglioside Gm1A Endocytosis (GM1Atl)
   GM1alpha [extracellular] => GM1alpha [lysosome]

3551. Ganglioside Gm2A Endocytosis (GM2Atl)
   GM2alpha [extracellular] => GM2alpha [lysosome]

3552. Lactosylceramide Endocytosis (GALGLUSIDEtg2)
   Galactosyl Glucosyl Ceramide [extracellular] => Galactosyl Glucosyl Ceramide [Golgi apparatus]

3553. Lactosylceramide Endocytosis (GALGLUSIDEtl2)
   Galactosyl Glucosyl Ceramide [extracellular] => Galactosyl Glucosyl Ceramide [lysosome]

3554. Ganglioside Gd3 Endocytosis (GD3tg)
   GD3 [extracellular] => GD3 [Golgi apparatus]

3555. Ganglioside Gd3 Endocytosis (GD3tl)
   GD3 [extracellular] => GD3 [lysosome]

3556. Transport of Gd3, Lysosomal (GD3tlc)
   GD3 [lysosome] => GD3 [cytosol]

3557. Transport of Gd3, Mitochondrial (GD3tm)
   GD3 [cytosol] => GD3 [mitochondria]

3558. Ganglioside Gm1 Endocytosis (GM1tg)
   Ganglioside Gm1 [extracellular] => Ganglioside Gm1 [Golgi apparatus]

3559. Ganglioside Gm1 Endocytosis (GM1tl)
   Ganglioside Gm1 [extracellular] => Ganglioside Gm1 [lysosome]

3560. Ganglioside Gm2 Endocytosis (GM2tg)
   GM2 [extracellular] => GM2 [Golgi apparatus]

3561. Ganglioside Gm2 Endocytosis (GM2tl)
   GM2 [extracellular] => GM2 [lysosome]

3562. Ammonia Er Transport, Diffusion (NH4tr)
   NH4+ [cytosol] <=> NH4+ [endoplasmic reticulum]

3563. Omega Hydroxy Testosterone Transport (WHTSTSTERONEtr)
   19-hydroxytestosterone [cytosol] <=> 19-hydroxytestosterone [endoplasmic reticulum]

3564. UDPgalactose Transport (Nuclear) (UDPGALt2n)
   UDP-galactose [cytosol] => UDP-galactose [nucleus]

3565. UDPgalactose Transport, Endoplasmatic Reticulum (UDPGALt2r)
   UDP-galactose [cytosol] => UDP-galactose [endoplasmic reticulum]

3566. Fatty Acid Intracellular Transport, Mitochondrial (TETTET6COAtm)
   (9Z,12Z,15Z,18Z)-tetracosatetraenoyl-CoA [cytosol] <=> (9Z,12Z,15Z,18Z)-tetracosatetraenoyl-CoA [mitochondria]

3567. Fatty Acid Intracellular Transport, Mitochondrial (TETPENT6COAtm)
   (6Z,9Z,12Z,15Z,18Z)-tetracosapentaenoyl-CoA [cytosol] <=> (6Z,9Z,12Z,15Z,18Z)-tetracosapentaenoyl-CoA [mitochondria]

3568. Fatty Acid Intracellular Transport, Mitochondrial (TETPENT3COAtm)
   (9Z,12Z,15Z,18Z,21Z)-tetracosapentaenoyl-CoA [cytosol] <=> (9Z,12Z,15Z,18Z,21Z)-tetracosapentaenoyl-CoA [mitochondria]

3569. Phytoceramide Transport, Golgi Apparatus (PHCRMtg)
   Phytoceramide [cytosol] => Phytoceramide [Golgi apparatus]

3570. Phytoceramide Transport, Endoplasmatic Reticulum (PHCRMter)
   Phytoceramide [cytosol] => Phytoceramide [endoplasmic reticulum]

3571. Sphingosine Intracellular Transport (SPHINGStn)
   sphingosine [cytosol] <=> sphingosine [nucleus]

3572. Sphingosine Intracellular Transport (SPHINGStg)
   sphingosine [cytosol] <=> sphingosine [Golgi apparatus]

3573. Dihydroceramide Transport, Golgi Apparatus (DHCRMtg)
   dihydroceramide pool [cytosol] => dihydroceramide pool [Golgi apparatus]

3574. Dihydroceramide Transport, Endoplasmatic Reticulum (DHCRMter)
   dihydroceramide pool [cytosol] => dihydroceramide pool [endoplasmic reticulum]

3575. Phytosphingosine Transport, from Golgi to Cytosol (Flippase?) (PHSPHINGStg)
   phytosphingosine [Golgi apparatus] => phytosphingosine [cytosol]

3576. Phytosphingosine Transport, from Er to Cytosol (Flippase?) (PHSPHINGStr)
   phytosphingosine [endoplasmic reticulum] => phytosphingosine [cytosol]

3577. Transport of 3, 4-Dihydroxyphenylethanol via Passive Diffusion (34DHPEt)
   3,4-Dihydroxyphenylethanol [extracellular] <=> 3,4-Dihydroxyphenylethanol [cytosol]

3578. Galactocerebroside Intracellular Transport (GALSIDEter)
   D-galactosyl-N-acylsphingosine [cytosol] <=> D-galactosyl-N-acylsphingosine [endoplasmic reticulum]

3579. Galactocerebroside Intracellular Transport (GALSIDEtn)
   D-galactosyl-N-acylsphingosine [cytosol] <=> D-galactosyl-N-acylsphingosine [nucleus]

3580. Ceramide Transport Protei (CERT1tn)
   ceramide pool [cytosol] <=> ceramide pool [nucleus]

3581. Transport of Gd1A (GD1Atg)
   GD1a [Golgi apparatus] => GD1a [cytosol]

3582. Transport of Gd1A (GD1Atn)
   GD1a [cytosol] => GD1a [nucleus]

3583. ADP/ATP Transporter, Golgi (ATPtg)
   ADP [Golgi apparatus] + ATP [cytosol] => ADP [cytosol] + ATP [Golgi apparatus]

3584. Transport of Gd1B (GD1Btl)
   GD1b [cytosol] <=> GD1b [lysosome]

3585. Adenosine 3', 5'-Bisphosphate Lysosome Transport (PAPtl)
   PAP [lysosome] => PAP [cytosol]

3586. Glucuronidated bile acid excretion (CA-24G) (CA24Gte)
   ATP [cytosol] + H2O [cytosol] + Cholic acid-24glucuronide, CA-24G [cytosol] => ADP [cytosol] + H+ [cytosol] + Pi [cytosol] + Cholic acid-24glucuronide, CA-24G [extracellular]
   Genes: ENSFCAG00000012340 or ENSFCAG00000014380
   Evidence: PMID 10529008, 25210150

3587. Glucuronidated Compound Transport (CA-24G) (CA24Gtr)
   Cholic acid-24glucuronide, CA-24G [cytosol] <=> Cholic acid-24glucuronide, CA-24G [endoplasmic reticulum]

3588. Glucuronidated bile acid excretion (CDCA-24G) (CDCA24Gte)
   ATP [cytosol] + H2O [cytosol] + Chenodeoxycholic acid-24glucuronide, CDCA-24G [cytosol] => ADP [cytosol] + H+ [cytosol] + Pi [cytosol] + Chenodeoxycholic acid-24glucuronide, CDCA-24G [extracellular]
   Genes: ENSFCAG00000006114 or ENSFCAG00000012340 or ENSFCAG00000014380
   Evidence: PMID 10529008, 25210150

3589. Glucuronidated Compound Transport (CDCA-24G) (CDCA24Gtr)
   Chenodeoxycholic acid-24glucuronide, CDCA-24G [cytosol] <=> Chenodeoxycholic acid-24glucuronide, CDCA-24G [endoplasmic reticulum]

3590. Glucuronidated bile acid excretion (CDCA-3G) (CDCA3Gte)
   ATP [cytosol] + H2O [cytosol] + Chenodeoxycholic acid-3glucuronide, CDCA-3G [cytosol] => ADP [cytosol] + H+ [cytosol] + Pi [cytosol] + Chenodeoxycholic acid-3glucuronide, CDCA-3G [extracellular]
   Genes: ENSFCAG00000006114 or ENSFCAG00000012340 or ENSFCAG00000014380
   Evidence: PMID 10529008, 25210150

3591. Glucuronidated Compound Transport (CDCA-3G) (CDCA3Gtr)
   Chenodeoxycholic acid-3glucuronide, CDCA-3G [cytosol] <=> Chenodeoxycholic acid-3glucuronide, CDCA-3G [endoplasmic reticulum]

3592. Glucuronidated bile acid excretion (DCA-24g) (DCA24Gte)
   ATP [cytosol] + H2O [cytosol] + Deoxycholic acid-24glucuronide, CDA-24G [cytosol] => ADP [cytosol] + H+ [cytosol] + Pi [cytosol] + Deoxycholic acid-24glucuronide, CDA-24G [extracellular]
   Genes: ENSFCAG00000006114 or ENSFCAG00000012340 or ENSFCAG00000014380
   Evidence: PMID 10529008, 25210150

3593. Glucuronidated Compound Transport (DCA-24g) (DCA24Gtr)
   Deoxycholic acid-24glucuronide, CDA-24G [cytosol] <=> Deoxycholic acid-24glucuronide, CDA-24G [endoplasmic reticulum]

3594. Glucuronidated bile acid excretion (DCA-3G) (DCA3Gte)
   ATP [cytosol] + H2O [cytosol] + Deoxycholic acid-3glucuronide, CDA-3G [cytosol] => ADP [cytosol] + H+ [cytosol] + Pi [cytosol] + Deoxycholic acid-3glucuronide, CDA-3G [extracellular]
   Genes: ENSFCAG00000006114 or ENSFCAG00000012340 or ENSFCAG00000014380
   Evidence: PMID 10529008, 25210150

3595. Glucuronidated Compound Transport (DCA-3G) (DCA3Gtr)
   Deoxycholic acid-3glucuronide, CDA-3G [cytosol] <=> Deoxycholic acid-3glucuronide, CDA-3G [endoplasmic reticulum]

3596. Glucuronidated bile acid excretion (HCA-24G) (HCA24Gte)
   ATP [cytosol] + H2O [cytosol] + Hyocholic acid-24glucuronide, HCA-24G [cytosol] => ADP [cytosol] + H+ [cytosol] + Pi [cytosol] + Hyocholic acid-24glucuronide, HCA-24G [extracellular]
   Genes: ENSFCAG00000006114 or ENSFCAG00000012340 or ENSFCAG00000014380
   Evidence: PMID 10529008, 25210150

3597. Glucuronidated Compound Transport (HCA-24G) (HCA24Gtr)
   Hyocholic acid-24glucuronide, HCA-24G [cytosol] <=> Hyocholic acid-24glucuronide, HCA-24G [endoplasmic reticulum]

3598. Glucuronidated bile acid excretion (HCA-6G) (HCA6Gte)
   ATP [cytosol] + H2O [cytosol] + Hyocholic acid-6glucuronide, HCA-6G [cytosol] => ADP [cytosol] + H+ [cytosol] + Pi [cytosol] + Hyocholic acid-6glucuronide, HCA-6G [extracellular]
   Genes: ENSFCAG00000006114 or ENSFCAG00000012340 or ENSFCAG00000014380
   Evidence: PMID 10529008, 25210150

3599. Glucuronidated Compound Transport (HCA-6G) (HCA6Gtr)
   Hyocholic acid-6glucuronide, HCA-6G [cytosol] <=> Hyocholic acid-6glucuronide, HCA-6G [endoplasmic reticulum]

3600. Glucuronidated bile acid excretion (HDCA-24G) (HDCA24Gte)
   ATP [cytosol] + H2O [cytosol] + Hyodeoxycholic acid-24glucuronide, HDCA-24G [cytosol] => ADP [cytosol] + H+ [cytosol] + Pi [cytosol] + Hyodeoxycholic acid-24glucuronide, HDCA-24G [extracellular]
   Genes: ENSFCAG00000006114 or ENSFCAG00000012340 or ENSFCAG00000014380
   Evidence: PMID 10529008, 25210150

3601. Glucuronidated Compound Transport (HDCA-24G) (HDCA24Gtr)
   Hyodeoxycholic acid-24glucuronide, HDCA-24G [cytosol] <=> Hyodeoxycholic acid-24glucuronide, HDCA-24G [endoplasmic reticulum]

3602. Glucuronidated bile acid excretion (HDCA-6G) (HDCA6Gte)
   ATP [cytosol] + H2O [cytosol] + Hyodeoxycholic acid-6glucuronide, HDCA-6G [cytosol] => ADP [cytosol] + H+ [cytosol] + Pi [cytosol] + Hyodeoxycholic acid-6glucuronide, HDCA-6G [extracellular]
   Genes: ENSFCAG00000006114 or ENSFCAG00000012340 or ENSFCAG00000014380
   Evidence: PMID 10529008, 25210150

3603. Glucuronidated Compound Transport (HDCA-6G) (HDCA6Gtr)
   Hyodeoxycholic acid-6glucuronide, HDCA-6G [cytosol] <=> Hyodeoxycholic acid-6glucuronide, HDCA-6G [endoplasmic reticulum]

3604. Glucuronidated bile acid excretion (LCA-24G) (LCA24Gte)
   ATP [cytosol] + H2O [cytosol] + Lithocholic acid-24glucuronide, CDCA-24G [cytosol] => ADP [cytosol] + H+ [cytosol] + Pi [cytosol] + Lithocholic acid-24glucuronide, CDCA-24G [extracellular]
   Genes: ENSFCAG00000006114 or ENSFCAG00000012340 or ENSFCAG00000014380
   Evidence: PMID 10529008, 25210150

3605. Glucuronidated Compound Transport (LCA-24G) (LCA24Gtr)
   Lithocholic acid-24glucuronide, CDCA-24G [cytosol] <=> Lithocholic acid-24glucuronide, CDCA-24G [endoplasmic reticulum]

3606. Glucuronidated bile acid excretion (LCA-3G) (LCA3Gte)
   ATP [cytosol] + H2O [cytosol] + Lithocholic acid-3glucuronide, CDCA-3G [cytosol] => ADP [cytosol] + H+ [cytosol] + Pi [cytosol] + Lithocholic acid-3glucuronide, CDCA-3G [extracellular]
   Genes: ENSFCAG00000006114 or ENSFCAG00000012340 or ENSFCAG00000014380
   Evidence: PMID 10529008, 25210150

3607. Glucuronidated Compound Transport (LCA-3G) (LCA3Gtr)
   Lithocholic acid-3glucuronide, CDCA-3G [cytosol] <=> Lithocholic acid-3glucuronide, CDCA-3G [endoplasmic reticulum]

3608. Bile salt transport (hyodeoxycholic acid) (M02155tr)
   hyodeoxycholate [cytosol] <=> hyodeoxycholate [endoplasmic reticulum]
   Evidence: PMID 15975683

3609. 1A25HVITD2tm
   1-alpha,25-dihydroxyvitamin D2 [mitochondria] <=> 1-alpha,25-dihydroxyvitamin D2 [cytosol]

3610. 1A25HVITD2t
   1-alpha,25-dihydroxyvitamin D2 [cytosol] <=> 1-alpha,25-dihydroxyvitamin D2 [extracellular]

3611. GLACtm
   D-glucurono-6,3-lactone [cytosol] <=> D-glucurono-6,3-lactone [mitochondria]

3612. PIt2mi
   H+ [inner mitochondria] + Pi [inner mitochondria] => H+ [mitochondria] + Pi [mitochondria]
   Genes: ENSFCAG00000027994

3613. Htmi
   H+ [inner mitochondria] => H+ [mitochondria]
   Genes: ENSFCAG00000005031 or ENSFCAG00000008453 or ENSFCAG00000008906 or ENSFCAG00000029625

3614. HMR_10023
   biomass [cytosol] => biomass [extracellular]

3615. acyl-CoA pool transport (Cytosol to Peroxisome) (HMR_10040)
   acyl-CoA pool [cytosol] <=> acyl-CoA pool [peroxisome]

3616. TAG-chylomicron pool transport (Cytosol to Extracellular) (HMR_10042)
   TAG-chylomicron pool [cytosol] => TAG-chylomicron pool [extracellular]

3617. TAG-chylomicron pool transport (Cytosol to Lysosome) (HMR_10043)
   TAG-chylomicron pool [cytosol] <=> TAG-chylomicron pool [lysosome]

3618. 1,2-diacylglycerol-LD-PC pool transport(Cytosol to Golgi apparatus) (HMR_10044)
   1,2-diacylglycerol-LD-PC pool [cytosol] <=> 1,2-diacylglycerol-LD-PC pool [Golgi apparatus]